Organism: Mimulus guttatus
Source: MguttatusCyc enzyme list, placed on PMN pathways by enzyme name (computationally predicted pathway/genome database)

Steps:
1. S-adenosyl-L-methionine + orcinol => H+ + 3-methoxy 5 hydroxytoluene + S-adenosyl-L-homocysteine (EC 2.1.1.6)
   enzyme: orcinol O-methyltransferase, encoded by Migut.H02110
2. S-adenosyl-L-methionine + 3-methoxy 5 hydroxytoluene => H+ + 3,5-dimethoxytoluene + S-adenosyl-L-homocysteine (EC 2.1.1.-)
   enzyme: 3-methoxy-5-hydroxytoluene O-methyltransferase, encoded by Migut.H02110

Genes (1): Migut.H02110

This is the pathway 3,5-dimethoxytoluene biosynthesis

Identifier: PWY-7076
Synonyms: DMT biosynthesis
Pathway class: Aromatic Compound Biosynthesis; Aroma Compound Biosynthesis
Expected taxonomic range: Spermatophyta
Expected taxonomic range: Spermatophyta
References: PMID 12123815, 16233496, 12177504, 16361520, 18413608

Summary (from the reference record of this pathway):
Research in floral scent has been intensified over the last few decades indicating its importance for biological (pollination, defense), economical (perfume) and breeding (ornamental plants) purposes. Currently, 1719 volatile compounds involved in emitting floral scent comprising 991 species from 90 families and 38 orders have been listed. Amongst them roses with more than 25.000 cultivars make up an important part and research on scent, color and durability has shed some light on the biosynthesis of the main scents found in roses [PMID 12123815] [PMID 16233496] [PMID 12177504]. Modern roses have been derived from European and Chinese roses, all of them being different in the chemical compounds they emit as scent. Chinese roses produce aromatic compounds such as 3,5-dimethoxytoluene (DMT) (this pathway) and 1,3,5-trimethoxybenzene (TMB) (see 1,3,5-trimethoxybenzene biosynthesis) whereas European roses predominantly emit 2-phenylethanol (see phenylethanol biosynthesis) and monoterpenes. In modern roses as a result of a long and intensive history of breeding, both 1,3,5-trimethoxybenzene and 3,5-dimethoxytoluene occur emanating the typical "tea aroma' scent [PMID 16361520] [PMID 18413608]. A number of O-methyltransferases have been identified which catalyze in vitro the two steps of the DMT pathway. It has been demonstrated that in dependence of the availability of substrates the orcinol O-methyltransferases (OOMT's) carry out steps in both DMT- and 1,3,5-trimethoxybenzene biosynthesis which underlines their enzymatic multifunctionality. Based upon the different catalytic properties of OOMT1 and OOMT2 from Rose x hybrid [PMID 12177504] the sequential methylation of orcinol to 3,5-dimethoxytoluene could be demonstrated. Interestingly, only a single amino acid polymorphism in the phenolic substrate binding site seems to be responsible for the different catalytic efficiency of OMT1 and OMT2 towards their preferred substrates [PMID 18413608]. Other orcinol O-methyltransferases were involved in the formation of 3-methoxy-5-hydroxytoluene (this pathway) as well as in the formation of 3,5-dimethoxyphenol (see 1,3,5-trimethoxybenzene biosynthesis) [PMID 12123815] indicating their possible involvement in both pathways.
